Organism: Oryza sativa Japonica Group

Ligands in cell-cell communication lists:
ARF (ADP-ribosylation factor 2): listed by PlantPhoneDB; from orthologs
C7IXQ3: listed by PlantPhoneDB; from orthologs
C7J9G0: listed by PlantPhoneDB; from orthologs
C7J9K5: listed by PlantPhoneDB; from orthologs
GPA1 (Guanine nucleotide-binding protein alpha-1 subunit): listed by PlantPhoneDB; from orthologs
GSTF1 (Probable glutathione S-transferase GSTF1): listed by PlantPhoneDB; from orthologs
GSTF2 (Probable glutathione S-transferase GSTF2): listed by PlantPhoneDB; from orthologs
HSP81-1 (Heat shock protein 81-1): listed by PlantPhoneDB; from orthologs
HSP81-2 (Heat shock protein 81-2): listed by PlantPhoneDB; from orthologs
HSP81-3 (Heat shock protein 81-3): listed by PlantPhoneDB; from orthologs
Os01g0110800: listed by PlantPhoneDB; from orthologs
Os01g0158600: listed by PlantPhoneDB; from orthologs
Os01g0160200: listed by PlantPhoneDB; from orthologs
Os01g0163000: listed by PlantPhoneDB; from orthologs
Os01g0265100: listed by PlantPhoneDB; from orthologs
Os01g0369700: listed by PlantPhoneDB; from orthologs
Os01g0370200: listed by PlantPhoneDB; from orthologs
Os01g0371500: listed by PlantPhoneDB; from orthologs
Os01g0372400: listed by PlantPhoneDB; from orthologs
Os01g0374000: listed by PlantPhoneDB; from orthologs
Os01g0729400: listed by PlantPhoneDB; from orthologs
Os01g0813400 (ADP-ribosylation factor 1): listed by PlantPhoneDB; from orthologs
Os02g0153200: listed by PlantPhoneDB; from orthologs
Os02g0153400: listed by PlantPhoneDB; from orthologs
Os02g0153700: listed by PlantPhoneDB; from orthologs
Os02g0153900: listed by PlantPhoneDB; from orthologs
Os02g0154200: listed by PlantPhoneDB; from orthologs
Os03g0135300: listed by PlantPhoneDB; from orthologs
Os04g0349700: listed by PlantPhoneDB; from orthologs
Os04g0480500: listed by PlantPhoneDB; from orthologs
Os05g0104200: listed by PlantPhoneDB; from orthologs
Os05g0104700: listed by PlantPhoneDB; from orthologs
Os06g0716700: listed by PlantPhoneDB; from orthologs
Os08g0425700: listed by PlantPhoneDB; from orthologs
Os08g0505900: listed by PlantPhoneDB; from orthologs
Os09g0394900: listed by PlantPhoneDB; from orthologs
Os12g0211500: listed by PlantPhoneDB; from orthologs
Os12g0222900: listed by PlantPhoneDB; from orthologs
Q0D9G9: listed by PlantPhoneDB; from orthologs
Q0DLF8: listed by PlantPhoneDB; from orthologs
Q0JQH1: listed by PlantPhoneDB; from orthologs
Q0JQY4: listed by PlantPhoneDB; from orthologs
Q2QVT8: listed by PlantPhoneDB; from orthologs
Q5VR20: listed by PlantPhoneDB; from orthologs
Q5Z664: listed by PlantPhoneDB; from orthologs
Q5Z675: listed by PlantPhoneDB; from orthologs
Q5ZCM3: listed by PlantPhoneDB; from orthologs
Q5ZEK5: listed by PlantPhoneDB; from orthologs
Q653X6: listed by PlantPhoneDB; from orthologs
Q66RK3: listed by PlantPhoneDB; from orthologs
Q67IT1: listed by PlantPhoneDB; from orthologs
Q67IT6: listed by PlantPhoneDB; from orthologs
Q67IT8: listed by PlantPhoneDB; from orthologs
Q67IT9: listed by PlantPhoneDB; from orthologs
Q6H7T6: listed by PlantPhoneDB; from orthologs
Q6I5I5: listed by PlantPhoneDB; from orthologs
Q75K58: listed by PlantPhoneDB; from orthologs
Q75M20: listed by PlantPhoneDB; from orthologs
Q7XKS4: listed by PlantPhoneDB; from orthologs
Q8LJN7: listed by PlantPhoneDB; from orthologs
Q9AS53: listed by PlantPhoneDB; from orthologs
Q9LGK8: listed by PlantPhoneDB; from orthologs
Q9LGL4: listed by PlantPhoneDB; from orthologs
Q9LGN1: listed by PlantPhoneDB; from orthologs
RPS27AA (Ubiquitin-ribosomal protein eS31z fusion protein): listed by PlantPhoneDB; from orthologs
RPS27AB (Ubiquitin-ribosomal protein eS31y fusion protein): listed by PlantPhoneDB; from orthologs
Ub-CEP52-1 (Ubiquitin-ribosomal protein eL40z fusion protein): listed by PlantPhoneDB; from orthologs
Ub-CEP52-2 (Ubiquitin-ribosomal protein eL40y fusion protein): listed by PlantPhoneDB; from orthologs

Receptor: Os03g0225700